Acarbose and validamycin biosynthesis - Panacibacter ginsenosidivorans
KEGG pathway pgin00525
Organism: Panacibacter ginsenosidivorans (Prokaryotes > Bacteria > Bacteroidota > Panacibacter)
The steps and any description are KEGG's general ones. This genome's genes are matched to them by orthology.
Class: Metabolism > Biosynthesis of other secondary metabolites

Reactions
- D-Glucose 1-phosphate => dTDP-glucose. dTTP + D-Glucose 1-phosphate <=> Diphosphate + dTDP-glucose (R02328, EC 2.7.7.24). Catalysed by glucose-1-phosphate thymidylyltransferase: FRZ67_06670, rfbA (FRZ67_12130).
- dTDP-glucose => dTDP-4-oxo-6-deoxy-D-glucose. dTDP-glucose <=> dTDP-4-oxo-6-deoxy-D-glucose + H2O (R06513, EC 4.2.1.46). Catalysed by dTDP-glucose 4,6-dehydratase: FRZ67_03390, rfbB (FRZ67_12140).

Compounds on the reference map, across all species
D-Glucose 1-phosphate; dTDP-glucose; dTDP-4-amino-4,6-dideoxy-D-glucose; Acarbose; dTDP-4-oxo-6-deoxy-D-glucose; Validamycin A; 2-epi-5-epi-Valiolone; 2-epi-5-epi-Valiolone 7-phosphate; 5-epi-Valiolone 7-phosphate; 5-epi-Valiolone; 2-Keto-5-epi-valiolone; Valienone; Valienone 7-phosphate; Salbostatin; Cetoniacytone A; Validoxylamine A; alpha-D-Sedoheptulopyranose 7-phosphate; Acarbose 7IV-phosphate; 5-epi-Valiolol 7-phosphate; 1-epi-Valienol 7-phosphate; 1,7-Diphospho-1-epi-valienol; NDP-1-epi-valienol 7-phosphate; dTDP-acarviose-7-phosphate; 1-epi-Valienol 1-phosphate; NDP-1-epi-valienol; Salbostatin 6'-phosphate; Validamine 7-phosphate; Validone 7-phosphate; Validoxylamine A 7'-phosphate; 2-Amino-5-epi-valiolone; 2-Aminovalienone; Cetoniacytone B; Validamycin B; Valienol 1-phosphate; GDP-valienol; Valienol 7-phosphate

Related pathways
- Pentose phosphate pathway; Amino sugar and nucleotide sugar metabolism
